L-lysine degradation via saccharopine pathway in Myotis lucifugus

Class: Amino-acid degradation. Proteins placed by automatic annotation (unreviewed entries).

Sub-pathway: glutaryl-CoA from L-lysine
Step 6 of 6: dihydrolipoyllysine-residue succinyltransferase (EC 2.3.1.61). Genes: DLST (G1P5U3)
  N(6)-[(R)-dihydrolipoyl]-L-lysyl-[protein] + succinyl-CoA = N(6)-[(R)-S(8)-succinyldihydrolipoyl]-L-lysyl-[protein] + CoA [RHEA:15213]

Not placed at a step:
Other members. Genes: AASS (G1PTK0)
